Terpenoid backbone biosynthesis - Medicago truncatula (barrel medic)
KEGG pathway mtr00900
Organism: Medicago truncatula (barrel medic) (Eukaryotes > Plants > Eudicots > Pea family)
Genes are placed on KEGG's reference pathway by orthology. The organism may not use every step.
Class: Metabolism > Metabolism of terpenoids and polyketides

Terpenoids, also known as isoprenoids, are a large class of natural products consisting of isoprene (C5) units. There are two biosynthetic pathways, the mevalonate pathway and the non-mevalonate pathway or the MEP/DOXP pathway, for the terpenoid building blocks: isopentenyl diphosphate (IPP) and dimethylallyl diphosphate (DMAPP). The action of prenyltransferases then generates higher-order building blocks: geranyl diphosphate (GPP), farsenyl diphosphate (FPP), and geranylgeranyl diphosphate (GGPP), which are the precursors of monoterpenoids (C10), sesquiterpenoids (C15), and diterpenoids (C20), respectively. Condensation of these building blocks gives rise to the precursors of sterols (C30) and carotenoids (C40). The MEP/DOXP pathway is absent in higher animals and fungi, but in green plants the MEP/DOXP and mevalonate pathways co-exist in separate cellular compartments. The MEP/DOXP pathway, operating in the plastids, is responsible for the formation of essential oil monoterpenes and linalyl acetate, some sesquiterpenes, diterpenes, and carotenoids and phytol. The mevalonate pathway, operating in the cytosol, gives rise to triterpenes, sterols, and most sesquiterpenes.

[C5 isoprenoid biosynthesis, non-mevalonate pathway (module M00096, complete in this genome)]
Step 1: D-Glyceraldehyde 3-phosphate + Pyruvate <=> 1-Deoxy-D-xylulose 5-phosphate. Pyruvate + D-Glyceraldehyde 3-phosphate <=> 1-Deoxy-D-xylulose 5-phosphate + CO2 (R05636, EC 2.2.1.7). Catalysed by 1-deoxy-D-xylulose-5-phosphate synthase: 11405342, 11432476, 11438335, 11441515, 25501402.
Step 2: 1-Deoxy-D-xylulose 5-phosphate => 2-C-Methyl-D-erythritol 4-phosphate. 2-C-Methyl-D-erythritol 4-phosphate + NADP+ <=> 1-Deoxy-D-xylulose 5-phosphate + NADPH + H+ (R05688, EC 1.1.1.267). Catalysed by 1-deoxy-D-xylulose-5-phosphate reductoisomerase: 11438073, 25500270.
Step 3: 2-C-Methyl-D-erythritol 4-phosphate => 4-(Cytidine 5'-diphospho)-2-C-methyl-D-erythritol. 2-C-Methyl-D-erythritol 4-phosphate + CTP <=> 4-(Cytidine 5'-diphospho)-2-C-methyl-D-erythritol + Diphosphate (R05633, EC 2.7.7.60). Catalysed by 2-C-methyl-D-erythritol 4-phosphate cytidylyltransferase: 25494363.
Step 4: 4-(Cytidine 5'-diphospho)-2-C-methyl-D-erythritol => 2-Phospho-4-(cytidine 5'-diphospho)-2-C-methyl-D-erythritol. 4-(Cytidine 5'-diphospho)-2-C-methyl-D-erythritol + ATP <=> 2-Phospho-4-(cytidine 5'-diphospho)-2-C-methyl-D-erythritol + ADP (R05634, EC 2.7.1.148). Catalysed by 4-diphosphocytidyl-2-C-methyl-D-erythritol kinase: 25490472.
Step 5: 2-Phospho-4-(cytidine 5'-diphospho)-2-C-methyl-D-erythritol => 2-C-Methyl-D-erythritol 2,4-cyclodiphosphate. 2-Phospho-4-(cytidine 5'-diphospho)-2-C-methyl-D-erythritol <=> 2-C-Methyl-D-erythritol 2,4-cyclodiphosphate + CMP (R05637, EC 4.6.1.12). Catalysed by 2-C-methyl-D-erythritol 2,4-cyclodiphosphate synthase: 11443066.
Step 6: 2-C-Methyl-D-erythritol 2,4-cyclodiphosphate => 1-Hydroxy-2-methyl-2-butenyl 4-diphosphate. 2-C-Methyl-D-erythritol 2,4-cyclodiphosphate + 2 Reduced ferredoxin <=> 1-Hydroxy-2-methyl-2-butenyl 4-diphosphate + H2O + 2 Oxidized ferredoxin (R08689, EC 1.17.7.1). Catalysed by (E)-4-hydroxy-3-methylbut-2-enyl-diphosphate synthase: 11413255. Alternatively: 1-Hydroxy-2-methyl-2-butenyl 4-diphosphate + H2O + Oxidized flavodoxin <=> 2-C-Methyl-D-erythritol 2,4-cyclodiphosphate + Reduced flavodoxin (R10859, EC 1.17.7.3). Catalysed by (E)-4-hydroxy-3-methylbut-2-enyl-diphosphate synthase: 11413255.
Step 7: 1-Hydroxy-2-methyl-2-butenyl 4-diphosphate => Isopentenyl diphosphate. 1-Hydroxy-2-methyl-2-butenyl 4-diphosphate + 2 Reduced ferredoxin + 2 H+ <=> Isopentenyl diphosphate + 2 Oxidized ferredoxin + H2O (R05884, EC 1.17.7.4). Catalysed by 4-hydroxy-3-methylbut-2-en-1-yl diphosphate reductase: 25492711, 25492714.
Step 8: Isopentenyl diphosphate <=> Dimethylallyl diphosphate (R01123, EC 5.3.3.2). Catalysed by isopentenyl-diphosphate Delta-isomerase: 11415814.

[C5 isoprenoid biosynthesis, mevalonate pathway (module M00095, complete in this genome)]
Step 1: Acetyl-CoA <=> Acetoacetyl-CoA. 2 Acetyl-CoA <=> CoA + Acetoacetyl-CoA (R00238, EC 2.3.1.9). Catalysed by acetyl-CoA C-acetyltransferase: 11424070, 25481093, 25494326.
Step 2: Acetoacetyl-CoA + Acetyl-CoA => (S)-3-Hydroxy-3-methylglutaryl-CoA. (S)-3-Hydroxy-3-methylglutaryl-CoA + CoA <=> Acetyl-CoA + H2O + Acetoacetyl-CoA (R01978, EC 2.3.3.10). Catalysed by hydroxymethylglutaryl-CoA synthase: 11429131, 11438999.
Step 3: (S)-3-Hydroxy-3-methylglutaryl-CoA => (R)-Mevalonate. (R)-Mevalonate + CoA + 2 NADP+ <=> (S)-3-Hydroxy-3-methylglutaryl-CoA + 2 NADPH + 2 H+ (R02082, EC 1.1.1.34). Catalysed by hydroxymethylglutaryl-CoA reductase (NADPH): 11407896, 11409457, 11410653, 11415590, 11416526, 11416581, 11432311, 11435433, 11441531, 120580464, 120580466.
Step 4: (R)-Mevalonate => (R)-5-Phosphomevalonate. ATP + (R)-Mevalonate <=> ADP + (R)-5-Phosphomevalonate (R02245, EC 2.7.1.36). Catalysed by mevalonate kinase: 11429779.
Step 5: (R)-5-Phosphomevalonate => (R)-5-Diphosphomevalonate. ATP + (R)-5-Phosphomevalonate <=> ADP + (R)-5-Diphosphomevalonate (R03245, EC 2.7.4.2). Catalysed by phosphomevalonate kinase: 11425190.
Step 6: (R)-5-Diphosphomevalonate => Isopentenyl diphosphate. ATP + (R)-5-Diphosphomevalonate <=> ADP + Orthophosphate + Isopentenyl diphosphate + CO2 (R01121, EC 4.1.1.33). Catalysed by diphosphomevalonate decarboxylase: 25485588.
Step 7: Isopentenyl diphosphate <=> Dimethylallyl diphosphate. Reaction R01123 (11415814), as in step 8 of module M00096.

[C10-C20 isoprenoid biosynthesis, bacteria (module M00364, complete in this genome)]
Step 1: Dimethylallyl diphosphate + Isopentenyl diphosphate => Geranyl diphosphate. Dimethylallyl diphosphate + Isopentenyl diphosphate <=> Diphosphate + Geranyl diphosphate (R01658, EC 2.5.1.1). Catalysed by farnesyl diphosphate synthase: 11410760; geranylgeranyl diphosphate synthase, type II: 11406646, 11407094, 11423374, 120577316; geranyl diphosphate synthase: 25493517.
Step 2: Geranyl diphosphate + Isopentenyl diphosphate => trans,trans-Farnesyl diphosphate. Geranyl diphosphate + Isopentenyl diphosphate <=> Diphosphate + trans,trans-Farnesyl diphosphate (R02003, EC 2.5.1.10). Catalysed by farnesyl diphosphate synthase: 11410760; geranylgeranyl diphosphate synthase, type II: 11406646, 11407094, 11423374, 120577316.
Step 3: trans,trans-Farnesyl diphosphate + Isopentenyl diphosphate => Geranylgeranyl diphosphate. trans,trans-Farnesyl diphosphate + Isopentenyl diphosphate <=> Diphosphate + Geranylgeranyl diphosphate (R02061, EC 2.5.1.29). Catalysed by geranylgeranyl diphosphate synthase, type II: 11406646, 11407094, 11423374, 120577316.

[Further reactions]
Isopentenyl phosphate => Isopentenyl diphosphate. ATP + Isopentenyl phosphate <=> ADP + Isopentenyl diphosphate (R10093, EC 2.7.4.26). Catalysed by isopentenyl phosphate kinase: 11417595.
1-Hydroxy-2-methyl-2-butenyl 4-diphosphate => Dimethylallyl diphosphate. Dimethylallyl diphosphate + 2 Oxidized ferredoxin + H2O <=> 1-Hydroxy-2-methyl-2-butenyl 4-diphosphate + 2 Reduced ferredoxin + 2 H+ (R08210, EC 1.17.7.4). Catalysed by 4-hydroxy-3-methylbut-2-en-1-yl diphosphate reductase: 25492711, 25492714.
Geranyl diphosphate => all-trans-Nonaprenyl diphosphate. Geranyl diphosphate + 7 Isopentenyl diphosphate <=> all-trans-Nonaprenyl diphosphate + 7 Diphosphate (R09250, EC 2.5.1.84). Catalysed by all-trans-nonaprenyl-diphosphate synthase: 25487134.
trans,trans-Farnesyl diphosphate => ditrans,polycis-Polyprenyl diphosphate. trans,trans-Farnesyl diphosphate + n Isopentenyl diphosphate <=> ditrans,polycis-Polyprenyl diphosphate + n Diphosphate (R05556, EC 2.5.1.87). Catalysed by ditrans,polycis-polyprenyl diphosphate synthase: 11407863, 11410618, 11418409, 11439929, 11445331.
(2E,6E)-Farnesol => trans,trans-Farnesyl phosphate. (2E,6E)-Farnesol + CTP <=> trans,trans-Farnesyl phosphate + CDP (R09849, EC 2.7.1.216). Catalysed by farnesol kinase: 25490962, 25491456, 25491458.
trans,trans-Farnesyl diphosphate => S-Farnesyl protein. trans,trans-Farnesyl diphosphate + Protein-cysteine <=> S-Farnesyl protein + Diphosphate (R09844, EC 2.5.1.58). Catalysed by protein farnesyltransferase subunit beta: 25495171; protein farnesyltransferase/geranylgeranyltransferase type-1 subunit alpha: 11424569.
S-Farnesyl protein => Protein C-terminal S-farnesyl-L-cysteine. S-Farnesyl protein + H2O <=> Protein C-terminal S-farnesyl-L-cysteine + Peptide (R09845, EC 3.4.24.84). Catalysed by STE24 endopeptidase: 11408152; intramembrane prenyl-peptidase: 25483841.
Protein C-terminal S-farnesyl-L-cysteine => Protein C-terminal S-farnesyl-L-cysteine methyl ester. S-Adenosyl-L-methionine + Protein C-terminal S-farnesyl-L-cysteine <=> S-Adenosyl-L-homocysteine + Protein C-terminal S-farnesyl-L-cysteine methyl ester (R04496, EC 2.1.1.100). Catalysed by protein-S-isoprenylcysteine O-methyltransferase: 25496684.
Protein C-terminal S-farnesyl-L-cysteine methyl ester => Protein C-terminal S-farnesyl-L-cysteine. Protein C-terminal S-farnesyl-L-cysteine + Methanol <=> Protein C-terminal S-farnesyl-L-cysteine methyl ester + H2O (R09846, EC 3.1.1.-). Catalysed by prenylcysteine alpha-carboxyl methylesterase: 25495574, 25501513.
Farnesylcysteine => 2-trans,6-trans-Farnesal. Farnesylcysteine + Oxygen + H2O <=> 2-trans,6-trans-Farnesal + L-Cysteine + Hydrogen peroxide (R09562, EC 1.8.3.5, 1.8.3.6). Catalysed by prenylcysteine oxidase / farnesylcysteine lyase: 25489862.
(2E,6E)-Farnesol <=> 2-trans,6-trans-Farnesal. (2E,6E)-Farnesol + NAD+ <=> 2-trans,6-trans-Farnesal + NADH + H+ (R10412, EC 1.1.1.354). Catalysed by NAD+-dependent farnesol dehydrogenase: 11431375.
Geranylgeranyl diphosphate => Phytyl diphosphate. Geranylgeranyl diphosphate + 3 H+ + 3 NADPH <=> Phytyl diphosphate + 3 NADP+ (R02063, EC 1.3.1.83). Catalysed by geranylgeranyl diphosphate/geranylgeranyl-bacteriochlorophyllide a reductase: 11429848, 120580108.
Geranylgeranyl diphosphate => all-trans-Nonaprenyl diphosphate. Geranylgeranyl diphosphate + 5 Isopentenyl diphosphate <=> all-trans-Nonaprenyl diphosphate + 5 Diphosphate (R09251, EC 2.5.1.85). Catalysed by all-trans-nonaprenyl-diphosphate synthase: 25487134.

[Compounds on the reference map, across all species]
Pyruvate; Acetyl-CoA; D-Glyceraldehyde 3-phosphate; Isopentenyl diphosphate; Dimethylallyl diphosphate; Acetoacetyl-CoA; Geranyl diphosphate; Geranylgeranyl diphosphate; (S)-3-Hydroxy-3-methylglutaryl-CoA; (R)-Mevalonate; trans,trans-Farnesyl diphosphate; (R)-5-Phosphomevalonate; (2E,6E)-Farnesol; (R)-5-Diphosphomevalonate; all-trans-Hexaprenyl diphosphate; cis-1,4-Polyisoprene; 2-trans,6-trans-Farnesal; all-trans-Nonaprenyl diphosphate; all-trans-Octaprenyl diphosphate; all-trans-Heptaprenyl diphosphate; Protein C-terminal S-farnesyl-L-cysteine; di-trans,poly-cis-Undecaprenyl diphosphate; Protein C-terminal S-farnesyl-L-cysteine methyl ester; Phytyl diphosphate; ditrans,polycis-Polyprenyl diphosphate; Polyprenol; 2-C-Methyl-D-erythritol 4-phosphate; 4-(Cytidine 5'-diphospho)-2-C-methyl-D-erythritol; 2-Phospho-4-(cytidine 5'-diphospho)-2-C-methyl-D-erythritol; 1-Deoxy-D-xylulose 5-phosphate; 2-C-Methyl-D-erythritol 2,4-cyclodiphosphate; 1-Hydroxy-2-methyl-2-butenyl 4-diphosphate; Isoprene; 2-cis,6-trans-Farnesyl diphosphate; all-trans-Decaprenyl diphosphate; trans,octacis-Decaprenyl diphosphate; Farnesylcysteine; 2-cis,6-cis-Farnesyl diphosphate; tritrans,heptacis-Undecaprenyl diphosphate; trans,polycis-Polyprenyl diphosphate; S-Farnesyl protein; trans,trans-Farnesyl phosphate; Isopentenyl phosphate; (R)-Mevalonate 3-phosphate; (R)-Mevalonate 3,5-bisphosphate; trans-Anhydromevalonate 5-phosphate

[Modules complete in this genome]
C10-C20 isoprenoid biosynthesis, bacteria (M00364)
C10-C20 isoprenoid biosynthesis, plants (M00366)
C5 isoprenoid biosynthesis, mevalonate pathway (M00095)
C5 isoprenoid biosynthesis, non-mevalonate pathway (M00096)

[Related pathways]
Glycolysis / Gluconeogenesis; Steroid biosynthesis; Ubiquinone and other terpenoid-quinone biosynthesis; Cysteine and methionine metabolism; N-Glycan biosynthesis; Monoterpenoid biosynthesis; Diterpenoid biosynthesis; Carotenoid biosynthesis; Zeatin biosynthesis; Sesquiterpenoid and triterpenoid biosynthesis
